Pentose phosphate pathway in Actinacidiphila bryophytorum DS3

Genome GCF_024927965.1 (Actinomycetota); 7 of 8 orthologous groups present.

- Zwf, Glucose-6-phosphate dehydrogenase (COG0364; EC 1.1.1.49): NYE86_RS09990 (WP_259438462.1, 513 aa), NYE86_RS11080 (WP_259438630.1, 519 aa)
- Pgl, 6-phosphogluconolactonase (COG0363; EC 3.1.1.31): NYE86_RS09980 (WP_259438460.1, 259 aa), NYE86_RS28930 (WP_259441534.1, 261 aa)
- Gnd, 6-phosphogluconate dehydrogenase (COG0362; EC 1.1.1.44): NYE86_RS15165 (WP_259439258.1, 499 aa)
- Rpe, Ribulose-5-phosphate 3-epimerase (COG0036; EC 5.1.3.1): NYE86_RS12490 (WP_259438847.1, 221 aa)
- RpiB, Ribose 5-phosphate isomerase B (COG0698; EC 5.3.1.6): NYE86_RS06580 (WP_205042440.1, 162 aa), NYE86_RS29690 (WP_259441650.1, 173 aa)
- TktA, Transketolase (COG0021; EC 2.2.1.1): NYE86_RS10000 (WP_259438464.1, 695 aa), NYE86_RS24315 (WP_259442952.1, 611 aa)
- TalB, Transaldolase (COG0176; EC 2.2.1.2): NYE86_RS09995 (WP_259438463.1, 372 aa)
Not found in this genome: RpiA (COG0120)
